Erythritol degradation in Acetobacter syzygii

Class: Carbohydrate metabolism. Proteins placed by automatic annotation (unreviewed entries).

Member: L-erythrulose-1-phosphate isomerase (EC 5.3.1.33). Genes: tpiA (B9K05_10575, A0A270BDI2)
  L-erythrulose 1-phosphate = D-erythrulose 4-phosphate [RHEA:49588]
